UMP biosynthesis via de novo pathway in Streptomyces roseirectus

Class: Pyrimidine metabolism. Proteins placed by automatic annotation (unreviewed entries).

Sub-pathway: (S)-dihydroorotate from bicarbonate
Step 1 of 3: carbamoyl-phosphate synthase (glutamine-hydrolyzing) (EC 6.3.5.5); glutaminase (EC 3.5.1.2). Genes: carA (IAG44_03970, A0A7H0I7D4), carA (IAG44_33190, A0A7H0IM27)
  hydrogencarbonate + L-glutamine + 2 ATP + H2O = carbamoyl phosphate + L-glutamate + 2 ADP + phosphate + 2 H(+) [RHEA:18633]
  L-glutamine + H2O = L-glutamate + NH4(+) [RHEA:15889]
Step 1 of 3: carbamoyl-phosphate synthase (glutamine-hydrolyzing) (EC 6.3.5.5); carbamoyl-phosphate synthase (ammonia) (EC 6.3.4.16). Genes: carB (IAG44_03975, A0A7H0I7D5), carB (IAG44_33195, A0A7H0IM28)
  hydrogencarbonate + L-glutamine + 2 ATP + H2O = carbamoyl phosphate + L-glutamate + 2 ADP + phosphate + 2 H(+) [RHEA:18633]
  hydrogencarbonate + NH4(+) + 2 ATP = carbamoyl phosphate + 2 ADP + phosphate + 2 H(+) [RHEA:18029]
Step 2 of 3: aspartate carbamoyltransferase (EC 2.1.3.2). Genes: pyrB (IAG44_33175, A0A7H0IM24)
  carbamoyl phosphate + L-aspartate = N-carbamoyl-L-aspartate + phosphate + H(+) [RHEA:20013]
Step 3 of 3: dihydroorotase (EC 3.5.2.3). Genes: pyrC (IAG44_33180, A0A7H0IM25)
  (S)-dihydroorotate + H2O = N-carbamoyl-L-aspartate + H(+) [RHEA:24296]

Sub-pathway: orotate from (S)-dihydroorotate (quinone route)
Step 1 of 1: dihydroorotate dehydrogenase (quinone) (EC 1.3.5.2). Genes: pyrD (IAG44_33200, A0A7H0IM29)
  (S)-dihydroorotate + a quinone = orotate + a quinol [RHEA:30187]

Sub-pathway: UMP from orotate
Step 1 of 2: orotate phosphoribosyltransferase (EC 2.4.2.10). Genes: pyrE (IAG44_18530, A0A7H0IEM4), pyrE (IAG44_24130, A0A7H0IHD1)
  orotidine 5'-phosphate + diphosphate = orotate + 5-phospho-alpha-D-ribose 1-diphosphate [RHEA:10380]
Step 2 of 2: orotidine-5'-phosphate decarboxylase (EC 4.1.1.23). Genes: pyrF (IAG44_33205, A0A7H0IM30)
  orotidine 5'-phosphate + H(+) = UMP + CO2 [RHEA:11596]
